Organism: Vreelandella subglaciescola. Proteins placed by automatic annotation (unreviewed entries).

Sub-pathway: protein N(6)-(lipoyl)lysine from octanoyl-[acyl-carrier-protein]
Step 1 of 2: lipoyl(octanoyl) transferase (EC 2.3.1.181). Genes: lipB (SAMN05878437_0061, A0A1M7EAC2)
  octanoyl-[ACP] + L-lysyl-[protein] = N(6)-octanoyl-L-lysyl-[protein] + holo-[ACP] + H(+) [RHEA:17665]
Step 2 of 2: lipoyl synthase (EC 2.8.1.8). Genes: lipA (SAMN05878437_0062, A0A1M7E9B1)
  [[Fe-S] cluster scaffold protein carrying a second [4Fe-4S](2+) cluster] + N(6)-octanoyl-L-lysyl-[protein] + 2 oxidized [2Fe-2S]-[ferredoxin] + 2 S-adenosyl-L-methionine + 4 H(+) = [[Fe-S] cluster scaffold protein] + N(6)-[(R)-dihydrolipoyl]-L-lysyl-[protein] + 4 Fe(3+) + 2 hydrogen sulfide + 2 5'-deoxyadenosine + 2 L-methionine + 2 reduced [2Fe-2S]-[ferredoxin] [RHEA:16585]

Pathway: protein lipoylation via endogenous pathway (protein modification) in Vreelandella subglaciescola.
